Organism: Saccharum spontaneum
Source: MapMan bin assignment (PLAZA 5.0)

Genes assigned to this bin (5):
Sspon.02G0034820-1B, Sspon.02G0034820-2D, Sspon.06G0013710-1A, Sspon.06G0013710-2B, Sspon.06G0013710-4D

MapMan bin: Protein biosynthesis > ribosome biogenesis > small ribosomal subunit (SSU) > SSU proteome > component RPS13
Identifier: 17.1.3.1.14
Parent bin: Protein biosynthesis > ribosome biogenesis > small ribosomal subunit (SSU) > SSU proteome
